Organism: Thermosulfurimonas marina. Proteins placed by automatic annotation (unreviewed entries).

Sub-pathway: D-glycero-alpha-D-manno-heptose 7-phosphate and D-glycero-beta-D-manno-heptose 7-phosphate from sedoheptulose 7-phosphate
Step 1 of 1: D-sedoheptulose-7-phosphate isomerase (EC 5.3.1.28). Genes: gmhA (FVE67_03720, A0A6H1WS07)
  2 D-sedoheptulose 7-phosphate = D-glycero-alpha-D-manno-heptose 7-phosphate + D-glycero-beta-D-manno-heptose 7-phosphate [RHEA:27489]

Pathway: D-glycero-D-manno-heptose 7-phosphate biosynthesis (carbohydrate biosynthesis) in Thermosulfurimonas marina.
